# Phenylalanine, tyrosine and tryptophan biosynthesis - Kaustia mangrovi
KEGG pathway kmn00400
Organism: Kaustia mangrovi (Prokaryotes > Bacteria > Alphaproteobacteria > Kaustia)
Projected from a reference pathway through KEGG orthologs, so not all of it need apply to this organism.
Class: Metabolism > Amino acid metabolism

Shikimate pathway, phosphoenolpyruvate + erythrose-4P => chorismate (module M00022, complete in this genome):
1. Phosphoenolpyruvate + D-Erythrose 4-phosphate => 2-Dehydro-3-deoxy-D-arabino-heptonate 7-phosphate. Phosphoenolpyruvate + D-Erythrose 4-phosphate + H2O <=> 2-Dehydro-3-deoxy-D-arabino-heptonate 7-phosphate + Orthophosphate (R01826, EC 2.5.1.54). Catalysed by 3-deoxy-7-phosphoheptulonate synthase: HW532_20510.
2. 2-Dehydro-3-deoxy-D-arabino-heptonate 7-phosphate => 3-Dehydroquinate. 2-Dehydro-3-deoxy-D-arabino-heptonate 7-phosphate <=> 3-Dehydroquinate + Orthophosphate (R03083, EC 4.2.3.4). Catalysed by 3-dehydroquinate synthase: HW532_06735.
3. 3-Dehydroquinate <=> 3-Dehydroshikimate. 3-Dehydroquinate <=> 3-Dehydroshikimate + H2O (R03084, EC 4.2.1.10). Catalysed by 3-dehydroquinate dehydratase II: aroQ (HW532_19790).
4. 3-Dehydroshikimate <=> Shikimate. Shikimate + NADP+ <=> 3-Dehydroshikimate + NADPH + H+ (R02413, EC 1.1.1.25). Catalysed by shikimate dehydrogenase: HW532_12035.
5. Shikimate => Shikimate 3-phosphate. ATP + Shikimate <=> ADP + Shikimate 3-phosphate (R02412, EC 2.7.1.71). Catalysed by shikimate kinase: HW532_06730.
6. Shikimate 3-phosphate <=> 5-O-(1-Carboxyvinyl)-3-phosphoshikimate. Phosphoenolpyruvate + Shikimate 3-phosphate <=> Orthophosphate + 5-O-(1-Carboxyvinyl)-3-phosphoshikimate (R03460, EC 2.5.1.19). Catalysed by 3-phosphoshikimate 1-carboxyvinyltransferase: aroA (HW532_07560).
7. 5-O-(1-Carboxyvinyl)-3-phosphoshikimate => Chorismate. 5-O-(1-Carboxyvinyl)-3-phosphoshikimate <=> Chorismate + Orthophosphate (R01714, EC 4.2.3.5). Catalysed by chorismate synthase: aroC (HW532_04730).

Tryptophan biosynthesis, chorismate => tryptophan (module M00023, complete in this genome):
1. Chorismate => Anthranilate. Chorismate + Ammonia <=> Anthranilate + Pyruvate + H2O (R00985, EC 4.1.3.27). Catalysed by anthranilate synthase component I: HW532_01305; anthranilate synthase component II: HW532_01300. Alternatively: Chorismate + L-Glutamine <=> Anthranilate + Pyruvate + L-Glutamate (R00986, EC 4.1.3.27). Catalysed by anthranilate synthase component I: HW532_01305; anthranilate synthase component II: HW532_01300.
2. Anthranilate <=> N-(5-Phospho-D-ribosyl)anthranilate. N-(5-Phospho-D-ribosyl)anthranilate + Diphosphate <=> Anthranilate + 5-Phospho-alpha-D-ribose 1-diphosphate (R01073, EC 2.4.2.18). Catalysed by anthranilate phosphoribosyltransferase: trpD (HW532_01295).
3. N-(5-Phospho-D-ribosyl)anthranilate <=> 1-(2-Carboxyphenylamino)-1-deoxy-D-ribulose 5-phosphate (R03509, EC 5.3.1.24). Catalysed by phosphoribosylanthranilate isomerase: HW532_07520.
4. 1-(2-Carboxyphenylamino)-1-deoxy-D-ribulose 5-phosphate <=> Indoleglycerol phosphate. 1-(2-Carboxyphenylamino)-1-deoxy-D-ribulose 5-phosphate <=> Indoleglycerol phosphate + CO2 + H2O (R03508, EC 4.1.1.48). Catalysed by indole-3-glycerol phosphate synthase: trpC (HW532_01290).
5. Indoleglycerol phosphate <=> L-Tryptophan. L-Serine + Indoleglycerol phosphate <=> L-Tryptophan + D-Glyceraldehyde 3-phosphate + H2O (R02722, EC 4.2.1.20). Catalysed by tryptophan synthase alpha chain: HW532_07510; tryptophan synthase beta chain: trpB (HW532_07515).

Further reactions:
- Prephenate => Phenylpyruvate. Prephenate <=> Phenylpyruvate + H2O + CO2 (R01373, EC 4.2.1.51). Catalysed by prephenate dehydratase: HW532_14830.
- Phenylpyruvate <=> L-Phenylalanine. L-Phenylalanine + 2-Oxoglutarate <=> Phenylpyruvate + L-Glutamate (R00694, EC 2.6.1.1, 2.6.1.9). Catalysed by aspartate aminotransferase: HW532_01045, HW532_14100; histidinol-phosphate aminotransferase: HW532_14050, HW532_15200.
- Prephenate <=> 3-(4-Hydroxyphenyl)pyruvate. Prephenate + NAD+ <=> 3-(4-Hydroxyphenyl)pyruvate + CO2 + NADH + H+ (R01728, EC 1.3.1.12). Catalysed by cyclohexadieny/prephenate dehydrogenase: HW532_15205; prephenate dehydrogenase: HW532_17190.
- 3-(4-Hydroxyphenyl)pyruvate <=> L-Tyrosine. L-Tyrosine + 2-Oxoglutarate <=> 3-(4-Hydroxyphenyl)pyruvate + L-Glutamate (R00734, EC 2.6.1.1, 2.6.1.9). Catalysed by aspartate aminotransferase: HW532_01045, HW532_14100; histidinol-phosphate aminotransferase: HW532_14050, HW532_15200.
- L-Arogenate => L-Tyrosine. L-Arogenate + NAD+ <=> L-Tyrosine + CO2 + NADH + H+ (R00732, EC 1.3.1.43). Catalysed by cyclohexadieny/prephenate dehydrogenase: HW532_15205.
- L-Arogenate => L-Phenylalanine. L-Arogenate <=> L-Phenylalanine + H2O + CO2 (R00691, EC 4.2.1.51). Catalysed by prephenate dehydratase: HW532_14830.
- Indoleglycerol phosphate <=> Indole. Indoleglycerol phosphate <=> Indole + D-Glyceraldehyde 3-phosphate (R02340, EC 4.2.1.20). Catalysed by tryptophan synthase alpha chain: HW532_07510; tryptophan synthase beta chain: trpB.
- Indole => L-Tryptophan. L-Serine + Indole <=> L-Tryptophan + H2O (R00674, EC 4.2.1.20). Catalysed by tryptophan synthase alpha chain: HW532_07510; tryptophan synthase beta chain: trpB.

Modules complete in this genome:
- Shikimate pathway, phosphoenolpyruvate + erythrose-4P => chorismate (M00022)
- Tryptophan biosynthesis, chorismate => tryptophan (M00023)
